Protein biosynthesis > aminoacyl-tRNA synthetase activities > phenylalanine-tRNA ligase heterodimer
Triticum turgidum, MapMan bin assignment (PLAZA 5.0)

Identifier: 17.2.16
Parent bin: Protein biosynthesis > aminoacyl-tRNA synthetase activities
Child terms with annotated genes: Protein biosynthesis > aminoacyl-tRNA synthetase activities > phenylalanine-tRNA ligase heterodimer > subunit alpha (3); Protein biosynthesis > aminoacyl-tRNA synthetase activities > phenylalanine-tRNA ligase heterodimer > subunit beta (4)

Protein biosynthesis > aminoacyl-tRNA synthetase activities > phenylalanine-tRNA ligase heterodimer > subunit alpha (3):
TRITD5Bv1G127450 TRITD6Av1G195300 TRITD6Bv1G188490

Protein biosynthesis > aminoacyl-tRNA synthetase activities > phenylalanine-tRNA ligase heterodimer > subunit beta (4):
TRITD1Av1G128320, TRITD1Bv1G123680, TRITD5Av1G057280, TRITD5Bv1G051220
